# RNA biosynthesis > transcriptional regulation > transcription factor (DPB3)

Organism: Petunia axillaris
Source: MapMan bin assignment (PLAZA 5.0)

Genes assigned to this bin (2):
- Peaxi162Scf00128g00124
- Peaxi162Scf00686g00043

Identifier: 15.5.48
Parent bin: RNA biosynthesis > transcriptional regulation
